KBase model GCF_000517625.1: Lipopolysaccharide Biosynthesis / Recycling
Organism: Halostagnicola larsenii XH-48
10 reactions.
The model file names no subsystems; reactions are grouped by the subsystem or pathway that their identifiers have in BiGG, VMH, KEGG or MetaCyc, so a group may be only a fragment of its pathway.

reaction | equation | compartment | EC | gene rule | PMID
rxn08708_c0: LPS heptose kinase I (LPS core synthesis) | ATP + heptosyl-heptosyl-kdo2-lipidA → ADP + 4 H+ + phospho-heptosyl-heptosyl-kdo2-lipidA | cytosol | - | - | -
rxn08712_c0: heptosyltransferase III (LPS core synthesis) | ADP-L-glycero-D-manno-heptose + phospho-heptosyl-heptosyl-kdo2-lipidA → ADP + heptosyl-phospho-heptosyl-heptosyl-kdo2-lipidA | cytosol | - | - | -
rxn08709_c0: LPS heptose kinase II (LPS core synthesis) | ATP + heptosyl-phospho-heptosyl-heptosyl-kdo2-lipidA → ADP + H+ + phospho-heptosyl-phospho-heptosyl-heptosyl-kdo2-lipidA | cytosol | - | - | -
rxn08954_c0: 3-deoxy-D-manno-octulosonic acid transferase III (LPS core biosynthesis) | CMP-KDO + phospho-heptosyl-phospho-heptosyl-heptosyl-kdo2-lipidA → CMP + H+ + kdo-phospho-heptosyl-phospho-heptosyl-heptosyl-kdo2-lipidA | cytosol | - | - | -
rxn09225_c0: rhamnosyltransferase I (LPS core biosynthesis) | 4 H+ + dTDP-rhamnose + kdo-phospho-heptosyl-phospho-heptosyl-heptosyl-kdo2-lipidA → dTDP + inner core oligosaccharide lipid A | cytosol | - | - | -
rxn08618_c0: glucosyltransferase I (LPS core synthesis) | UDP-glucose + inner core oligosaccharide lipid A → UDP + 4 H+ + glucosyl-inner core oligosaccharide lipid A | cytosol | - | - | -
rxn08583_c0: galactosyltransferase I (LPS core synthesis) | UDP-glucose + glucosyl-inner core oligosaccharide lipid A → UDP + galactosyl-glucosyl-inner core oligosaccharide lipid A | cytosol | - | - | -
rxn08619_c0: glucosyltransferase II (LPS core synthesis) | UDP-glucose + galactosyl-glucosyl-inner core oligosaccharide lipid A → UDP + glucosyl-galactosyl-glucosyl-inner core oligosaccharide lipid A | cytosol | - | - | -
rxn08620_c0: glucosyltransferase III (LPS core synthesis) | UDP-glucose + glucosyl-galactosyl-glucosyl-inner core oligosaccharide lipid A → UDP + glucosyl-glucosyl-galactosyl-glucosyl-inner core oligosaccharide lipid A | cytosol | - | - | -
rxn08713_c0: heptosyltransferase IV (LPS core synthesis) | ADP-L-glycero-D-manno-heptose + glucosyl-glucosyl-galactosyl-glucosyl-inner core oligosaccharide lipid A → ADP + core oligosaccharide lipid A | cytosol | - | - | -